# Trappc2l
Organism: Rattus norvegicus (translated from human by orthology)
Identifier: A0A8I5ZRE4

Regulation collected from pathway and interaction resources:
- Binding partners, no direction known: Trappc10 [HINT, Lit-BM-17; PMID 21525244, 33961781]; Trappc11 [HINT, Lit-BM-17; PMID 21525244, 33961781, 35271311]; Trappc6a [HINT, HuRI; PMID 21525244, 33961781]